# Oxidative phosphorylation - Sphingomonas piscis
KEGG pathway spii00190
Organism: Sphingomonas piscis (Prokaryotes > Bacteria > Alphaproteobacteria > Sphingomonas)
Projected from a reference pathway through KEGG orthologs, so not all of it need apply to this organism.
Class: Metabolism > Energy metabolism

Reactions
Succinate + Quinone => Fumarate + Hydroquinone. Quinone + Succinate <=> Hydroquinone + Fumarate (R02164, EC 1.3.5.1). Catalysed by succinate dehydrogenase flavoprotein subunit: G7077_05330; succinate dehydrogenase iron-sulfur subunit: G7077_10415; succinate dehydrogenase cytochrome b subunit: sdhC (G7077_05340); succinate dehydrogenase membrane anchor subunit: sdhD (G7077_05335).
Ubiquinone + NADH + H+ => Ubiquinol + NAD+. Ubiquinone + NADH + H+ + 4 H+ <=> Ubiquinol + NAD+ + 4 H+ (R11945, EC 7.1.1.2). Catalysed by NADH-quinone oxidoreductase subunit A: ndhC (G7077_13345); NADH-quinone oxidoreductase subunit B: G7077_13350; NADH-quinone oxidoreductase subunit C: G7077_13355; NADH-quinone oxidoreductase subunit D: G7077_13360; NADH-quinone oxidoreductase subunit E: G7077_13365; NADH-quinone oxidoreductase subunit F: nuoF (G7077_13375); NADH-quinone oxidoreductase subunit G: G7077_13400; NADH-quinone oxidoreductase subunit H: nuoH (G7077_13405); NADH-quinone oxidoreductase subunit I: nuoI (G7077_13410); NADH-quinone oxidoreductase subunit J: G7077_13415; NADH-quinone oxidoreductase subunit K: nuoK (G7077_13420); NADH-quinone oxidoreductase subunit L: nuoL (G7077_13425); NADH-quinone oxidoreductase subunit M: G7077_13430; NADH-quinone oxidoreductase subunit N: nuoN (G7077_13435).

Other genes on the map
petA (G7077_01180): ubiquinol-cytochrome c reductase iron-sulfur subunit [K00411; EC 7.1.1.8]
G7077_01175: cytochrome b [K00412]
G7077_01170: cytochrome c1 [K00413]
G7077_08560: protoheme IX farnesyltransferase [K02257; EC 2.5.1.141]
G7077_08550: cytochrome c oxidase subunit 3 [K02276; EC 7.1.1.9]
ctaD (G7077_08235): cytochrome c oxidase subunit I [K02274; EC 7.1.1.9]
coxB (G7077_08230): cytochrome c oxidase subunit II [K02275; EC 7.1.1.9]
G7077_08555: cytochrome c oxidase assembly protein [K02258]
G7077_01425: heme A synthase [K02259; EC 1.17.99.9]
G7077_05880: cytochrome ubiquinol oxidase subunit I [K00425; EC 7.1.1.7]
G7077_05315: cytochrome c family protein [K08738]
G7077_11715: F0F1 ATP synthase subunit alpha [K02111; EC 7.1.2.2, 7.2.2.1]
atpD (G7077_11705): F0F1 ATP synthase subunit beta [K02112; EC 7.1.2.2, 7.2.2.1]
G7077_11710: F0F1 ATP synthase subunit gamma [K02115]
G7077_11720: F0F1 ATP synthase subunit delta [K02113]
G7077_11355: F0F1 ATP synthase subunit A [K02108]
G7077_11365: ATPase [K02109]
G7077_11370: F0F1 ATP synthase subunit B [K02109]
G7077_11360: F0F1 ATP synthase subunit C [K02110]
G7077_03535: inorganic diphosphatase [K01507; EC 3.6.1.1]
ppa (G7077_07800): inorganic diphosphatase [K01507; EC 3.6.1.1]
G7077_03545: RNA degradosome polyphosphate kinase [K00937; EC 2.7.4.1]

Modules complete in this genome
NADH:quinone oxidoreductase, prokaryotes (M00144)
Succinate dehydrogenase, prokaryotes (M00149)
Cytochrome bc1 complex respiratory unit (M00151)
Cytochrome c oxidase, prokaryotes (M00155)
